A KEGG organism pathway
Organism: Mycolicibacterium diernhoferi (Prokaryotes > Bacteria > Actinomycetota > Mycolicibacterium)
Projected from a reference pathway through KEGG orthologs, so not all of it need apply to this organism.

Genes
* secD (K0O62_12900): protein translocase subunit SecD [K03072]
* secF (K0O62_12905): protein translocase subunit SecF [K03074]
* secE (K0O62_05335): preprotein translocase subunit SecE [K03073]
* secG (K0O62_13510): preprotein translocase subunit SecG [K03075]
* secY (K0O62_06190): preprotein translocase subunit SecY [K03076]
* yajC (K0O62_12895): preprotein translocase subunit YajC [K03210]
* yidC (K0O62_00025): membrane protein insertase YidC [K03217]
* secA (K0O62_08070): preprotein translocase subunit SecA [K03070; EC 7.4.2.8]
* secA2 (K0O62_16335): accessory Sec system translocase SecA2 [K03070; EC 7.4.2.8]
* ftsY (K0O62_10995): signal recognition particle-docking protein FtsY [K03110]
* ffh (K0O62_11020): signal recognition particle protein [K03106; EC 3.6.5.4]
* tatA (K0O62_14510): Sec-independent protein translocase subunit TatA [K03116]
* tatB (K0O62_21720): Sec-independent protein translocase protein TatB [K03117]
* tatC (K0O62_14515): twin-arginine translocase subunit TatC [K03118]

Name of this pathway: Bacterial secretion system - Mycolicibacterium diernhoferi
KEGG pathway mdf03070
Class: Environmental Information Processing > Membrane transport
